Pathway: Glyoxylate and dicarboxylate metabolism - Microbulbifer thermotolerans
KEGG pathway mthd00630
Organism: Microbulbifer thermotolerans (Prokaryotes > Bacteria > other Gammaproteobacteria > Microbulbifer)
Projected from a reference pathway through KEGG orthologs, so not all of it need apply to this organism.
Class: Metabolism > Carbohydrate metabolism

Glyoxylate cycle (module M00012, complete in this genome):
1) Acetyl-CoA + Oxaloacetate <=> Citrate. Citrate + CoA <=> Acetyl-CoA + H2O + Oxaloacetate (R00351, EC 2.3.3.1). Catalysed by citrate synthase: gltA (A3224_05380).
2) Citrate <=> cis-Aconitate. Citrate <=> cis-Aconitate + H2O (R01325, EC 4.2.1.3). Catalysed by aconitate hydratase: A3224_12935; aconitate hydratase 2 / 2-methylisocitrate dehydratase: A3224_08970.
3) cis-Aconitate <=> Isocitrate. Isocitrate <=> cis-Aconitate + H2O (R01900, EC 4.2.1.3). Catalysed by aconitate hydratase: A3224_12935; aconitate hydratase 2 / 2-methylisocitrate dehydratase: A3224_08970.
4) Isocitrate => Glyoxylate. Isocitrate <=> Succinate + Glyoxylate (R00479, EC 4.1.3.1). Catalysed by isocitrate/methylisocitrate lyase: A3224_07925.
5) Acetyl-CoA + Glyoxylate <=> (S)-Malate. (S)-Malate + CoA <=> Acetyl-CoA + H2O + Glyoxylate (R00472, EC 2.3.3.9). Catalysed by malate synthase: A3224_07935.
6) (S)-Malate <=> Oxaloacetate. (S)-Malate + NAD+ <=> Oxaloacetate + NADH + H+ (R00342, EC 1.1.1.37). Catalysed by malate dehydrogenase: A3224_07820.

Further reactions:
Acetyl-CoA => Acetoacetyl-CoA. 2 Acetyl-CoA <=> CoA + Acetoacetyl-CoA (R00238, EC 2.3.1.9). Catalysed by acetyl-CoA C-acetyltransferase: A3224_05150.
2-Phosphoglycolate => Glycolate. 2-Phosphoglycolate + H2O <=> Glycolate + Orthophosphate (R01334, EC 3.1.3.18). Catalysed by phosphoglycolate phosphatase: A3224_07740.
Glycolate + Oxygen <=> Glyoxylate + Hydrogen peroxide (R00475, EC 1.1.3.15). Catalysed by glycolate dehydrogenase FAD-linked subunit: A3224_13715; glycolate dehydrogenase FAD-binding subunit: glcE (A3224_13720); glycolate dehydrogenase iron-sulfur subunit: glcF (A3224_13725).
Hydrogen peroxide => Oxygen. 2 Hydrogen peroxide <=> Oxygen + 2 H2O (R00009, EC 1.11.1.6). Catalysed by catalase: A3224_00130.
Glycine => L-Serine. 5,10-Methylenetetrahydrofolate + Glycine + H2O <=> Tetrahydrofolate + L-Serine (R00945, EC 2.1.2.1). Catalysed by glycine hydroxymethyltransferase: glyA (A3224_12650).
Hydroxypyruvate => D-Glycerate. D-Glycerate + NAD+ <=> Hydroxypyruvate + NADH + H+ (R01388, EC 1.1.1.29). Catalysed by glycerate dehydrogenase: A3224_03205.
D-Glycerate => 3-Phospho-D-glycerate. ATP + D-Glycerate <=> ADP + 3-Phospho-D-glycerate (R01514, EC 2.7.1.31). Catalysed by D-glycerate 3-kinase: A3224_02945.
Glycine => Ammonia. Glycine + Tetrahydrofolate + NAD+ <=> 5,10-Methylenetetrahydrofolate + Ammonia + CO2 + NADH + H+ (R01221, EC 1.4.1.27). Catalysed by glycine cleavage system P protein (glycine dehydrogenase): A3224_11555; dihydrolipoyl dehydrogenase: A3224_05420; glycine cleavage system T protein (aminomethyltransferase): gcvT (A3224_14100); glycine cleavage system H protein: A3224_14095.
Glycolaldehyde <=> Glycolate. Glycolaldehyde + NAD+ + H2O <=> Glycolate + NADH + H+ (R01333, EC 1.2.1.21). Catalysed by lactaldehyde dehydrogenase / glycolaldehyde dehydrogenase: A3224_10060, A3224_10130.
Glycolate => Glyoxylate. Glycolate + Acceptor <=> Glyoxylate + Reduced acceptor (R00476, EC 1.1.99.14). Catalysed by glycolate dehydrogenase FAD-linked subunit: A3224_13715; glycolate dehydrogenase FAD-binding subunit: glcE; glycolate dehydrogenase iron-sulfur subunit: glcF.
Glycolate <=> Glyoxylate. Glycolate + NAD+ <=> Glyoxylate + NADH + H+ (R00717, EC 1.1.1.29). Catalysed by glycerate dehydrogenase: A3224_03205.
L-Glutamate => L-Glutamine. ATP + L-Glutamate + Ammonia <=> ADP + Orthophosphate + L-Glutamine (R00253, EC 6.3.1.2). Catalysed by glutamine synthetase: glnA (A3224_15295), A3224_06790, A3224_07855.
Acetate => Acetyl-CoA. ATP + Acetate + CoA <=> AMP + Diphosphate + Acetyl-CoA (R00235, EC 6.2.1.1). Catalysed by acetyl-CoA synthetase: A3224_01480, A3224_04345.
4-Hydroxy-2-oxoglutarate <=> Pyruvate + Glyoxylate (R00470, EC 4.1.3.42). Catalysed by 2-dehydro-3-deoxyphosphogluconate aldolase / (4S)-4-hydroxy-2-oxoglutarate aldolase: A3224_04795.
N-Formylderivatives => Formate. 10-Formyltetrahydrofolate + H2O <=> Formate + Tetrahydrofolate (R00944, EC 3.5.1.10). Catalysed by formyltetrahydrofolate deformylase: A3224_11560.

Compounds on the reference map, across all species:
Oxygen; CO2; Ammonia; Pyruvate; Acetyl-CoA; L-Glutamate; 2-Oxoglutarate; Hydrogen peroxide; Acetate; Oxaloacetate; Glycine; Succinate; Glyoxylate; Formate; L-Glutamine; L-Serine; Succinyl-CoA; Propanoyl-CoA; Glycerone phosphate; Butanoyl-CoA; (S)-Malate; Citrate; Glycolate; Hydroxypyruvate; 3-Phospho-D-glycerate; Oxalate; D-Glycerate; Glycolaldehyde; Isocitrate; Oxalyl-CoA; Acetoacetyl-CoA; cis-Aconitate; meso-Tartaric acid; 2-Phospho-D-glycerate; (S)-Methylmalonyl-CoA; Formyl-CoA; Crotonoyl-CoA; Pentanoyl-CoA; (R,R)-Tartaric acid; Dihydroxyfumarate; 2-Phosphoglycolate; 4-Hydroxy-2-oxoglutarate; 2-Hydroxy-3-oxopropanoate; D-Ribulose 1,5-bisphosphate; (R)-Methylmalonyl-CoA; Ethylene glycol; Mesaconate; 3-Ethylmalate; 3-Oxalomalate; 3-Propylmalate; Formyl phosphate; 2-Hydroxy-3-oxoadipate; 2-Hydroxy-3-oxosuccinate; trans-2,3-Epoxysuccinate; (R)-3-Hydroxybutanoyl-CoA; L-threo-3-Methylaspartate; L-Malyl-CoA; L-erythro-3-Methylmalyl-CoA; 2-Methylfumaryl-CoA; N-Formylderivatives; (2S)-Ethylmalonyl-CoA; (2S)-Methylsuccinyl-CoA; (2R)-Ethylmalonyl-CoA; D-Ribulose 1-phosphate

Modules complete in this genome:
Glyoxylate cycle (M00012)
Glycine cleavage system (M00621)

Related pathways:
Glycolysis / Gluconeogenesis; Citrate cycle (TCA cycle); Pentose phosphate pathway; Ascorbate and aldarate metabolism; Fatty acid degradation; Purine metabolism; Alanine, aspartate and glutamate metabolism; Glycine, serine and threonine metabolism; Pyruvate metabolism; Carbon fixation by Calvin cycle; Vitamin B6 metabolism; Nitrogen metabolism
